# Ca9
Organism: Mus musculus (translated from human by orthology)
Identifier: Q8VHB5
Protein name: Carbonic anhydrase 9

Regulation collected from pathway and interaction resources:
- Hif1a (Hypoxia-inducible factor 1-alpha) activates Ca9 [ACSN, BioGRID, Wang; PMID 16585195, 26164067]
- Prkaca (cAMP-dependent protein kinase catalytic subunit alpha) activates Ca9 [PhosphoSite, SIGNOR, iPTMnet; PMID 22037869, 28692057]
- Signalling regulators without a cited paper, each activates Ca9: Arnt, Sp1, Sp3 [Wang]
- Signalling regulators without a cited paper, each inhibits Ca9: Mdga1 [Wang]
- Hif1a (Hypoxia-inducible factor 1-alpha) induces transcription of Ca9 [DoRothEA-A, ExTRI, HTRIdb, PAZAR, Pavlidis2021, RegNetwork, TFe, TRED, TRRUST, DoRothEA confidence A; PMID 11156414, 12154057, 12171890, 15184875, 15199132, 15833446, 16270297, 17486380, 19154183, 19238077, 19828020, 20127031, 21775632, 24386511]
- Sp1 induces transcription of Ca9 [DoRothEA-A, ExTRI, HTRI, HTRIdb, TRRUST, DoRothEA confidence A; PMID 11429308, 11672442, 12615703, 15184875, 16270297]
- Arnt (Aryl hydrocarbon receptor nuclear translocator) induces transcription of Ca9 [ExTRI, GEREDB, PAZAR, SIGNOR, TRRUST, DoRothEA confidence D; PMID 19154183, 22387692, 15184875]
- Epas1 (Endothelial PAS domain-containing protein 1) induces transcription of Ca9 [DoRothEA-A, GEREDB, PAZAR, RegNetwork, TRED, TRRUST, DoRothEA confidence A; PMID 12171890, 20061373]
- Sp3 (Transcription factor Sp3) induces transcription of Ca9 [DoRothEA-A, ExTRI, HTRI, HTRIdb, RegNetwork, TRED, TRRUST, DoRothEA confidence A; PMID 11672442, 12615703]
- Ahr represses transcription of Ca9 [GEREDB, Pavlidis2021, TRRUST, DoRothEA confidence D; PMID 19154183]
- Ar (Androgen receptor) regulates transcription of Ca9 [HTRIdb; PMID 20610535]
- Atf4 (Cyclic AMP-dependent transcription factor ATF-4) induces transcription of Ca9 [ExTRI, TRRUST, DoRothEA confidence D; PMID 19564335]
- Ep300 (Histone acetyltransferase p300) induces transcription of Ca9 [TRRUST; PMID 16270297]
- Ets1 (Protein C-ets-1) represses transcription of Ca9 [TRRUST, DoRothEA confidence D; PMID 18381358]
- Fos (Protein c-Fos) induces transcription of Ca9 [HTRI, HTRIdb, DoRothEA confidence D; PMID 11672442]
- Hdac4 (Histone deacetylase 4) induces transcription of Ca9 [TRRUST; PMID 20110259]
- Vhl (von Hippel-Lindau disease tumor suppressor) induces transcription of Ca9 [TRRUST; PMID 15754010]
- Binding partners, no direction known: Ca9 [DIP, HINT; PMID 19805286, 26522624, 27439028, 29928486, 31588921, 31740053, 32971003, 35008553, 37022308, 37837260]; Ctnnb1 [BioGRID, HPRD; PMID 14567991]; Glrx3 [HINT, HuRI, IntAct; PMID 26871637, 32296183]